Pathway: Arginine biosynthesis - Desulfovibrio legallii GTC18478
KEGG pathway dlg00220
Organism: Desulfovibrio legallii GTC18478
Projected from a reference pathway through KEGG orthologs, so not all of it need apply to this organism.
Only part of this genome's gene assignments is listed here.
Class: Metabolism > Amino acid metabolism

Reactions:
  N-Acetyl-L-glutamate => N-Acetyl-L-glutamate 5-phosphate. ATP + N-Acetyl-L-glutamate <=> ADP + N-Acetyl-L-glutamate 5-phosphate (R02649, EC 2.7.2.8). Catalysed by acetylglutamate kinase: argB (GTC18478_00300).
  N-Acetyl-L-glutamate 5-phosphate => N-Acetyl-L-glutamate 5-semialdehyde. N-Acetyl-L-glutamate 5-semialdehyde + Orthophosphate + NADP+ <=> N-Acetyl-L-glutamate 5-phosphate + NADPH + H+ (R03443, EC 1.2.1.38). Catalysed by N-acetyl-gamma-glutamyl-phosphate reductase: argC (GTC18478_19420).
  L-Glutamine => Carbamoyl phosphate. 2 ATP + L-Glutamine + HCO3- + H2O <=> 2 ADP + Orthophosphate + L-Glutamate + Carbamoyl phosphate (R00575, EC 6.3.5.5). Catalysed by carbamoyl-phosphate synthase small subunit: carA (GTC18478_21280).
  L-Glutamate <=> Ammonia. L-Glutamate + NADP+ + H2O <=> 2-Oxoglutarate + Ammonia + NADPH + H+ (R00248, EC 1.4.1.4). Catalysed by glutamate dehydrogenase (NADP+): gdhA (GTC18478_02650).
  L-Glutamine => Ammonia. L-Glutamine + H2O <=> L-Glutamate + Ammonia (R00256, EC 6.3.5.5). Catalysed by carbamoyl-phosphate synthase small subunit: carA.
  Urea => Ammonia + HCO3-. Urea + 2 H2O <=> HCO3- + 2 Ammonia (R13420, EC 3.5.1.5). Catalysed by urease subunit alpha: ureC (GTC18478_07170).
